Path2Models BMID000000142031: Lipopolysaccharide biosynthesis
Organism: Mycobacterium canettii (strain CIPT 140010059)
6 reactions and 4 genes.
The model assigns no subsystems; reactions are grouped by the KEGG pathway of their KEGG reaction, so a group may be only a fragment of its pathway. Arrows are two-way because the pipeline did not curate directions.

1. D-glycero-beta-D-manno-heptose-7-phosphate aldose-ketose-isomerase (MNXR4759_i), EC 5.3.1.28
   sedoheptulose 7-phosphate(2-) ⇌ D-glycero-beta-D-manno-heptose 7-phosphate  (intracellular)
   Genes: MCAN_RS00625

2. D-glycero-beta-D-manno-heptose 1,7-bisphosphate 7-phosphohydrolase (MNXR2786_i), EC 3.1.3.82
   D-glycero-beta-D-manno-heptose 1,7-bisphosphate + H2O ⇌ D-glycero-beta-D-manno-heptose 1-phosphate + phosphate  (intracellular)
   Genes: gmhB

3. R05146 (MNXR37169_i), EC 2.3.1.-
   (KDO)2-(lauroyl)-lipid IVA + holo-[acyl-carrier protein] ⇌ a dodecanoyl-[acp] + (KDO)2-lipid IVA  (intracellular)
   Genes: MCAN_RS13935

4. ATP:D-glycero-alpha-D-manno-heptose 7-phosphate 1-phosphotransferase (MNXR9090_i), EC 2.7.1.168
   H(+) + D-glycero-alpha-D-manno-heptose 1,7-bisphosphate + ADP ⇌ ATP + D-glycero-alpha-D-manno-heptose 7-phosphate  (intracellular)
   Genes: MCAN_RS00635

5. D-glycero-alpha-D-manno-heptose 7-phosphate aldose-ketose-isomerase (MNXR19003_i), EC 5.3.1.28
   sedoheptulose 7-phosphate(2-) ⇌ D-glycero-alpha-D-manno-heptose 7-phosphate  (intracellular)
   Genes: MCAN_RS00625

6. D-glycero-alpha-D-manno-heptose 1,7-bisphosphate 7-phosphohydrolase (MNXR9056_i), EC 3.1.3.83
   H2O + D-glycero-alpha-D-manno-heptose 1,7-bisphosphate ⇌ D-glycero-alpha-D-manno-heptose 1-phosphate + phosphate  (intracellular)
   Genes: gmhB